Pyrimidine biosynthesis in Mycoplasmopsis pulmonis NCTC10139

Genome GCF_900660575.1 (Mycoplasmota); 3 of 10 orthologous groups present.

- Adk, Adenylate kinase (COG0563; EC 2.7.4.3): EXC36_RS02825 (WP_010925368.1, 214 aa)
  AMP + ATP = 2 ADP
- PyrH, Uridylate kinase (COG0528; EC 2.7.4.22): EXC36_RS00980 (WP_041363979.1, 237 aa)
  UMP + ATP = UDP + ADP
- PyrG, CTP synthase (UTP-ammonia lyase) (COG0504; EC 6.3.4.2): EXC36_RS03340 (WP_041364202.1, 533 aa)
  UTP + L-glutamine + ATP + H2O = CTP + L-glutamate + ADP + phosphate + 2 H(+)
Not found in this genome: PyrB (COG0540), PyrC (COG0418), AllB (COG0044), PyrD (COG0167), PyrE (COG0461), PyrF (COG0284), Ndk (COG0105)
